Lipoprotein biosynthesis (signal peptide cleavage) in Glaciimonas soli

Class: Protein modification. Proteins placed by automatic annotation (unreviewed entries).

Other members. Genes: lspA (GEV47_13775, A0A843YVM7)
